Organism: Capsella rubella
Source: PlantRegMap
Method: promoter motif matches that lie in conserved elements or pass the FunTFBS conservation filter

Targets with a functional binding site (FunTFBS) (6):
Carubv10014048m.g, Carubv10006750m.g, Carubv10014383m.g, Carubv10020328m.g, Carubv10026649m.g, Carubv10020139m.g

Targets with a motif in a conserved element (23):
Carubv10001712m.g, Carubv10001791m.g, Carubv10002917m.g, Carubv10003140m.g, Carubv10004522m.g, Carubv10004912m.g, Carubv10005522m.g, Carubv10005732m.g, Carubv10006263m.g, Carubv10008543m.g, Carubv10008884m.g, Carubv10009099m.g, Carubv10009680m.g, Carubv10011251m.g, Carubv10015643m.g, Carubv10016956m.g, Carubv10018855m.g, Carubv10020171m.g, Carubv10020853m.g, Carubv10021228m.g, Carubv10022129m.g, Carubv10023330m.g, Carubv10028535m.g

Regulon: Carubv10019409m.g targets
